Glycerophospholipid metabolism in Mycolicibacterium duvalii

Class: Membrane lipid metabolism. Proteins placed by automatic annotation (unreviewed entries).

Member: glycerol-3-phosphate dehydrogenase [NAD(P)(+)] (EC 1.1.1.94); glycerol-3-phosphate dehydrogenase (NAD(+)) (EC 1.1.1.8). Genes: gpsA (MDUV_23850, A0A7I7K0G6), gpsA2 (MDUV_36190, A0A7I7K5J3)
  sn-glycerol 3-phosphate + NAD(+) = dihydroxyacetone phosphate + NADH + H(+) [RHEA:11092]
  sn-glycerol 3-phosphate + NADP(+) = dihydroxyacetone phosphate + NADPH + H(+) [RHEA:11096]
